Organism: Papillibacter cinnamivorans DSM 12816. Proteins placed by automatic annotation (unreviewed entries).

Member: ribonucleoside-diphosphate reductase (EC 1.17.4.1). Genes: SAMN02745168_1650 (A0A1W2AAA7)
  a 2'-deoxyribonucleoside 5'-diphosphate + [thioredoxin]-disulfide + H2O = a ribonucleoside 5'-diphosphate + [thioredoxin]-dithiol [RHEA:23252]

Pathway: DNA replication (genetic information processing) in Papillibacter cinnamivorans DSM 12816.
